Organism: Geodermatophilus dictyosporus. Proteins placed by automatic annotation (unreviewed entries).

Member: aconitate hydratase (EC 4.2.1.3). Genes: SAMN05660464_3171 (A0A1I5QJ72)
  citrate = D-threo-isocitrate [RHEA:10336]
Member: 3-isopropylmalate dehydratase (EC 4.2.1.33). Genes: leuC (SAMN05660464_1362, A0A1I5KRN1)
  (2R,3S)-3-isopropylmalate = (2S)-2-isopropylmalate [RHEA:32287]

Pathway: propanoate degradation (organic acid metabolism) in Geodermatophilus dictyosporus.
